A KEGG organism pathway
Organism: Butyricimonas faecihominis (Prokaryotes > Bacteria > Bacteroidota > Butyricimonas)
Genes are placed on KEGG's reference pathway by orthology. The organism may not use every step.

[Interactions and regulation (reference wiring, genes placed by orthology)]
* Orthophosphate is linked to F1611_18510 [phoR]/F1611_18995 [phoR] (relation type not given).
* Potassium cation activates F1611_03535 [kdpD].

[Genes]
* F1611_18510: HAMP domain-containing histidine kinase [K07636; EC 2.7.13.3]
* F1611_18995: HAMP domain-containing histidine kinase [K07636; EC 2.7.13.3]
* F1611_10470: alkaline phosphatase [K01077; EC 3.1.3.1]
* F1611_13070: alkaline phosphatase [K01077; EC 3.1.3.1]
* pstS (F1611_15200): phosphate ABC transporter substrate-binding protein PstS [K02040]
* pstS (F1611_19810): phosphate ABC transporter substrate-binding protein PstS [K02040]
* F1611_03535: sensor protein KdpD [K07646; EC 2.7.13.3]
* kdpA (F1611_09605): potassium-transporting ATPase subunit KdpA [K01546]
* kdpB (F1611_09600): potassium-transporting ATPase subunit KdpB [K01547; EC 7.2.2.6]
* F1611_09595: K(+)-transporting ATPase subunit

Name of this pathway: Two-component system - Butyricimonas faecihominis
KEGG pathway bfh02020
Class: Environmental Information Processing > Signal transduction
